Cell cycle organisation > cell cycle control > regulation > regulatory helicase (RTEL)
Populus trichocarpa, MapMan bin assignment (PLAZA 5.0)

Identifier: 13.1.2.6
Parent bin: Cell cycle organisation > cell cycle control > regulation

Genes assigned to this bin (1):
- LOC7472979 (regulator of telomere elongation helicase 1 homolog)
